Protein lipoylation via endogenous pathway in Limimaricola soesokkakensis

Class: Protein modification. Proteins placed by automatic annotation (unreviewed entries).

Sub-pathway: protein N(6)-(lipoyl)lysine from octanoyl-[acyl-carrier-protein]
Step 1 of 2: lipoyl(octanoyl) transferase (EC 2.3.1.181). Genes: lipB (CLV79_103177, A0A1X6YBR6)
  octanoyl-[ACP] + L-lysyl-[protein] = N(6)-octanoyl-L-lysyl-[protein] + holo-[ACP] + H(+) [RHEA:17665]
Step 2 of 2: lipoyl synthase (EC 2.8.1.8). Genes: lipA (CLV79_106157, A0A1X6ZF23)
  [[Fe-S] cluster scaffold protein carrying a second [4Fe-4S](2+) cluster] + N(6)-octanoyl-L-lysyl-[protein] + 2 oxidized [2Fe-2S]-[ferredoxin] + 2 S-adenosyl-L-methionine + 4 H(+) = [[Fe-S] cluster scaffold protein] + N(6)-[(R)-dihydrolipoyl]-L-lysyl-[protein] + 4 Fe(3+) + 2 hydrogen sulfide + 2 5'-deoxyadenosine + 2 L-methionine + 2 reduced [2Fe-2S]-[ferredoxin] [RHEA:16585]
